MapMan bin: Phytohormone action > signalling peptides > CRP (cysteine-rich-peptide) category > RALF/RALFL-peptide activity > RALF-peptide receptor (CrRLK1L)
Species: Lotus japonicus
Database: MapMan bin assignment (MapMan store resource 543)
Identifier: 11.10.2.4.2
Parent bin: Phytohormone action > signalling peptides > CRP (cysteine-rich-peptide) category > RALF/RALFL-peptide activity

Genes assigned to this bin (15):
lotjagi1g1v0458500, lotjagi1g1v0515000_lc, lotjagi2g1v0123500, lotjagi2g1v0267700, lotjagi2g1v0366800, lotjagi3g1v0062000, lotjagi3g1v0078000, lotjagi3g1v0278300, lotjagi3g1v0321800, lotjagi3g1v0544300, lotjagi4g1v0099300, lotjagi4g1v0251200, lotjagi5g1v0211700, lotjagi5g1v0296900, lotjagi6g1v0271100
